UMP biosynthesis via de novo pathway in Thermasporomyces composti

Class: Pyrimidine metabolism. Proteins placed by automatic annotation (unreviewed entries).

Sub-pathway: (S)-dihydroorotate from bicarbonate
Step 1 of 3: carbamoyl-phosphate synthase (glutamine-hydrolyzing) (EC 6.3.5.5); glutaminase (EC 3.5.1.2). Genes: carA (DFJ64_3748, A0A3D9VC45)
  hydrogencarbonate + L-glutamine + 2 ATP + H2O = carbamoyl phosphate + L-glutamate + 2 ADP + phosphate + 2 H(+) [RHEA:18633]
  L-glutamine + H2O = L-glutamate + NH4(+) [RHEA:15889]
Step 1 of 3: carbamoyl-phosphate synthase (glutamine-hydrolyzing) (EC 6.3.5.5); carbamoyl-phosphate synthase (ammonia) (EC 6.3.4.16). Genes: carB (DFJ64_3749, A0A3D9VJ88)
  hydrogencarbonate + L-glutamine + 2 ATP + H2O = carbamoyl phosphate + L-glutamate + 2 ADP + phosphate + 2 H(+) [RHEA:18633]
  hydrogencarbonate + NH4(+) + 2 ATP = carbamoyl phosphate + 2 ADP + phosphate + 2 H(+) [RHEA:18029]
Step 2 of 3: aspartate carbamoyltransferase (EC 2.1.3.2). Genes: pyrB (DFJ64_3746, A0A3D9VLL4)
  carbamoyl phosphate + L-aspartate = N-carbamoyl-L-aspartate + phosphate + H(+) [RHEA:20013]
Step 3 of 3: dihydroorotase (EC 3.5.2.3). Genes: pyrC (DFJ64_3747, A0A3D9V931)
  (S)-dihydroorotate + H2O = N-carbamoyl-L-aspartate + H(+) [RHEA:24296]

Sub-pathway: orotate from (S)-dihydroorotate (quinone route)
Step 1 of 1: dihydroorotate dehydrogenase (quinone) (EC 1.3.5.2). Genes: pyrD (DFJ64_3370, A0A3D9V8V2)
  (S)-dihydroorotate + a quinone = orotate + a quinol [RHEA:30187]

Sub-pathway: UMP from orotate
Step 1 of 2: orotate phosphoribosyltransferase (EC 2.4.2.10). Genes: pyrE (DFJ64_1498, A0A3D9V7F8)
  orotidine 5'-phosphate + diphosphate = orotate + 5-phospho-alpha-D-ribose 1-diphosphate [RHEA:10380]
Step 2 of 2: orotidine-5'-phosphate decarboxylase (EC 4.1.1.23). Genes: pyrF (DFJ64_3750, A0A3D9VGK2)
  orotidine 5'-phosphate + H(+) = UMP + CO2 [RHEA:11596]
